Organism: Aspergillus carbonarius ITEM 5010. Proteins placed by automatic annotation (unreviewed entries).

Other members. Genes: ASPCADRAFT_204159 (A0A1R3RVJ1), ASPCADRAFT_511351 (A0A1R3S0R5)

Pathway: L-lysine degradation via saccharopine pathway (amino-acid degradation) in Aspergillus carbonarius ITEM 5010.
